Lysine degradation - Acidovorax sacchari
KEGG pathway asah00310
Organism: Acidovorax sacchari (Prokaryotes > Bacteria > Betaproteobacteria > Acidovorax)
Projected from a reference pathway through KEGG orthologs, so not all of it need apply to this organism.
Only part of this genome's gene assignments is listed here.
Class: Metabolism > Amino acid metabolism

Reactions:
* 5-Aminopentanoate <=> 5-Oxopentanoate. 5-Aminopentanoate + 2-Oxoglutarate <=> 5-Oxopentanoate + L-Glutamate (R02274, EC 2.6.1.48). Catalysed by 4-aminobutyrate aminotransferase / (S)-3-amino-2-methylpropionate transaminase / 5-aminovalerate transaminase: AVXHC19_43870.
* 5-Oxopentanoate <=> Glutarate. 5-Oxopentanoate + NAD+ + H2O <=> Glutarate + NADH + H+ (R02401, EC 1.2.1.20). Catalysed by succinate-semialdehyde dehydrogenase / glutarate-semialdehyde dehydrogenase: AVXHC19_31140.
* Glutaryl-CoA => Crotonoyl-CoA. Glutaryl-CoA + Electron-transferring flavoprotein <=> Crotonoyl-CoA + Reduced electron-transferring flavoprotein + CO2 (R02488, EC 1.3.8.6). Catalysed by glutaryl-CoA dehydrogenase: AVXHC19_33170.
* Acetoacetyl-CoA => Acetyl-CoA. 2 Acetyl-CoA <=> CoA + Acetoacetyl-CoA (R00238, EC 2.3.1.9). Catalysed by acetyl-CoA C-acetyltransferase: AVXHC19_00400, AVXHC19_28850.
* [Dihydrolipoyllysine-residue succinyltransferase] S-glutaryldihydrolipoyllysine => Glutaryl-CoA. Glutaryl-CoA + Enzyme N6-(dihydrolipoyl)lysine <=> CoA + [Dihydrolipoyllysine-residue succinyltransferase] S-glutaryldihydrolipoyllysine (R02571, EC 2.3.1.61). Catalysed by 2-oxoglutarate dehydrogenase E2 component (dihydrolipoamide succinyltransferase): odhB (AVXHC19_21260).
* 4-Trimethylammoniobutanal => 4-Trimethylammoniobutanoate. 4-Trimethylammoniobutanal + NAD+ + H2O <=> 4-Trimethylammoniobutanoate + NADH + H+ (R03283, EC 1.2.1.3). Catalysed by aldehyde dehydrogenase (NAD+): AVXHC19_31480.
